# Arginine and proline metabolism - Draconibacterium halophilum
KEGG pathway drc00330
Organism: Draconibacterium halophilum (Prokaryotes > Bacteria > Bacteroidota > Draconibacterium)
The steps and any description are KEGG's general ones. This genome's genes are matched to them by orthology.
Only part of this genome's gene assignments is listed here.
Class: Metabolism > Amino acid metabolism

[Polyamine biosynthesis, arginine => agmatine => putrescine => spermidine (module M00133, partly present)]
1) L-Arginine => Agmatine. L-Arginine <=> Agmatine + CO2 (R00566, EC 4.1.1.19). Catalysed by arginine decarboxylase: G0Q07_07010.
2) Agmatine => Putrescine. Agmatine + H2O <=> Putrescine + Urea (R01157, EC 3.5.3.11). Catalysed by agmatinase: G0Q07_07005.
3) New starting compound: S-Adenosyl-L-methionine => S-Adenosylmethioninamine. Reaction R00178.
4) S-Adenosylmethioninamine + Putrescine => Spermidine. Reaction R01920.

[Further reactions]
- L-Glutamate => L-Glutamyl 5-phosphate. ATP + L-Glutamate <=> ADP + L-Glutamyl 5-phosphate (R00239, EC 2.7.2.11). Catalysed by glutamate 5-kinase: proB (G0Q07_18955).
- L-Ornithine <=> L-Glutamate 5-semialdehyde. L-Ornithine + 2-Oxoglutarate <=> L-Glutamate 5-semialdehyde + L-Glutamate (R00667, EC 2.6.1.13). Catalysed by ornithine--oxo-acid transaminase: rocD (G0Q07_13760).
- L-Glutamate 5-semialdehyde => L-Glutamate. L-Glutamate 5-semialdehyde + NADP+ + H2O <=> L-Glutamate + NADPH + H+ (R13148, EC 1.2.1.88). Catalysed by 1-pyrroline-5-carboxylate dehydrogenase: pruA (G0Q07_12940).
- N1-[(S)-3-amino-3-carboxypropyl]agmatine => N1-(3-Aminopropyl)agmatine. N1-[(S)-3-amino-3-carboxypropyl]agmatine <=> N1-(3-Aminopropyl)agmatine + CO2 (R13284, EC 4.1.1.127). Catalysed by carboxyaminopropylagmatine decarboxylase: nspC (G0Q07_06995).
- L-Glutamate 5-semialdehyde => L-Glutamate. L-Glutamate 5-semialdehyde + NAD+ + H2O <=> L-Glutamate + NADH + H+ (R00245, EC 1.2.1.88). Catalysed by 1-pyrroline-5-carboxylate dehydrogenase: pruA.
- (S)-1-Pyrroline-5-carboxylate => L-Glutamate. (S)-1-Pyrroline-5-carboxylate + NAD+ + 2 H2O <=> L-Glutamate + NADH + H+ (R00707, EC 1.2.1.88). Catalysed by 1-pyrroline-5-carboxylate dehydrogenase: pruA.
- L-4-Hydroxyglutamate semialdehyde => L-erythro-4-Hydroxyglutamate. L-erythro-4-Hydroxyglutamate + NADH + H+ <=> L-4-Hydroxyglutamate semialdehyde + NAD+ + H2O (R05051, EC 1.2.1.88). Catalysed by 1-pyrroline-5-carboxylate dehydrogenase: pruA.
- L-erythro-4-Hydroxyglutamate => (4R)-4-Hydroxy-2-oxoglutarate. L-erythro-4-Hydroxyglutamate + 2-Oxoglutarate <=> (4R)-4-Hydroxy-2-oxoglutarate + L-Glutamate (R05052, EC 2.6.1.1). Catalysed by aspartate aminotransferase: G0Q07_03895.
- L-erythro-4-Hydroxyglutamate => (4R)-4-Hydroxy-2-oxoglutarate. D-Aspartate + (4R)-4-Hydroxy-2-oxoglutarate <=> Oxaloacetate + L-erythro-4-Hydroxyglutamate (R05053, EC 2.6.1.21). Catalysed by D-alanine transaminase: dat (G0Q07_11625).
- L-1-Pyrroline-3-hydroxy-5-carboxylate => L-erythro-4-Hydroxyglutamate. L-1-Pyrroline-3-hydroxy-5-carboxylate + NAD+ + 2 H2O <=> L-erythro-4-Hydroxyglutamate + NADH + H+ (R04444, EC 1.2.1.88). Catalysed by 1-pyrroline-5-carboxylate dehydrogenase: pruA.
- L-1-Pyrroline-3-hydroxy-5-carboxylate => L-erythro-4-Hydroxyglutamate. L-1-Pyrroline-3-hydroxy-5-carboxylate + NADP+ + 2 H2O <=> L-erythro-4-Hydroxyglutamate + NADPH + H+ (R04445, EC 1.2.1.88). Catalysed by 1-pyrroline-5-carboxylate dehydrogenase: pruA.

[Modules complete in this genome]
- Proline biosynthesis, glutamate => proline (M00015)
- Proline metabolism (M00972)
